Organism: Zea mays B97
Source: MaizeGDB_E2P2_B97 E2P2 pathway table (computationally predicted pathway/genome database)

Reaction steps:
1. L-fucopyranose + ATP => β-L-fucose 1-phosphate + ADP + H+ (EC 2.7.1.52)
   enzyme: fucokinase, encoded by Zm00018ab001180
2. H+ + β-L-fucose 1-phosphate + GTP => GDP-β-L-fucose + diphosphate (EC 2.7.7.30)
   enzyme: fucose-1-phosphate guanylyltransferase, encoded by Zm00018ab001180

Genes (1): Zm00018ab001180

This is the pathway GDP-L-fucose biosynthesis II (from L-fucose)

Identifier: PWY-6
Synonyms: GDP-L-fucose biosynthesis (salvage pathway)
Pathway class: GDP-sugar Biosynthesis
Evidence in the reference record: author statement, experimental
References: PMID 5704313

Summary (from the reference record of this pathway):
General Information: L-Fucose is an important monosaccharide found in a diverse array of organisms. It is a carbohydrate component of bacterial lipopolysaccharides, mammalian and plant glycoproteins (such as the human antigenic glycoproteins or glycolipids of erythrocyte membranes) and various plant cell wall polysaccharides. It is found in xyloglucans and rhamnogalacturonans I and II. Fucosylation is performed by fucosyltransferases which require the activated form GDP-L-fucose (GDP-Fuc) as the donor substrate. The formation of UDP-Fuc occurs via two routes: a) a salvage pathway leading to the formation of UDP-Fuc from free L-fucose (this pathway), and b) a de novo synthesis route from GDP-D-mannose (GDP-L-fucose biosynthesis I (from GDP-D-mannose)). In plants, biosynthesis of GDP-L-fucose is thought to occur mainly through de novo synthesis. The primary role of the sugar salvage pathways is presumed to be in the recycling of sugars derived from the turnover of macromolecules such as polysaccharides, galactolipids and proteoglycans, which have sugar components. Although the presence of GDP-L-fucose pyrophosphorylase activity in sycamore cell cultures and corn roots has been suggested [PMID 5704313, 646802] no enzyme of this pathway have yet been described in plants.
